Phosphatidylinositol phosphate metabolism in Pan paniscus
Subsystem of 9597 (GEMsforTrophicLevels), a genome-scale metabolic model of Pan paniscus. It holds 20 reactions and 23 genes.

- dolichyl-phosphate-D-mannose + gpi heparan sulfate => dolichyl-phosphate + H+ + Mannosyl-3-(Phosphoethanolaminyl-Mannosyl)-Glucosaminyl-Acylphosphatidylinositol (M4A) in the endoplasmic reticulum. H8 Mannosyltransferase, Endoplasmic Reticulum, encoded by PIGZ. PMID 15208306.
- dolichyl-phosphate-D-mannose + gpi heparan sulfate => dolichyl-phosphate + H+ + Mannosyl-3-(Phosphoethanolaminyl-Mannosyl)-Glucosaminyl-Acylphosphatidylinositol (M4A)) in the endoplasmic reticulum. H8 Mannosyltransferase, Endoplasmic Reticulum, encoded by PIGZ. PMID 15208306.
- glycophosphatidylinositol-(GPI)-anchored-protein-precursor + Mannosyl-3-(Phosphoethanolaminyl-Mannosyl)-Glucosaminyl-Acylphosphatidylinositol (M4A)) => gpi_sig + Mannosyl-3-(Phosphoethanolaminyl-Mannosyl)-Glucosaminyl-Acylphosphatidylinositol-Protein (M4A) in the endoplasmic reticulum. M4A Transamidase, Endoplasmic Reticulum (EC 1.4.3.14), encoded by PIGU and PIGK and GPAA1 and PIGS. PMID 10727241, 11483512, 12802054, 15208306, 9356492, 9468317.
- mem2emgacpail heparan sulfate + PE-LD pool => 1,2-diacylglycerol-LD-PE pool + Mannosyl-3-(Phosphoethanolaminyl-Mannosyl)-Glucosaminyl-Acylphosphatidylinositol (M4A)) in the endoplasmic reticulum. M4B Phosphoethanolaminyl Transferase, Endoplasmic Reticulum, encoded by PIGG and PIGF. PMID 15208306, 15632136.
- H2O + phosphatidylinositol-4,5-bisphosphate <=> 1-phosphatidyl-1D-myo-inositol-5-phosphate + Pi in the nucleus. Phosphatidylinositol-3,4-Bisphosphate 4-Phosphatase (EC 3.1.3.66), no gene assigned. PMID 11756679, 7556092, 7567999, 9295334, 9356448.
- 1-phosphatidyl-1D-myo-inositol-5-phosphate + H2O => PI pool + Pi in the nucleus. Phosphatidylinositol-3,4,5-Trisphosphate 3-Phosphatase (EC 3.1.3.67), no gene assigned. PMID 7556092, 9367831.
- 1-phosphatidyl-1D-myo-inositol-5-phosphate + ATP => ADP + H+ + phosphatidylinositol-3,5-bisphosphate in the nucleus. Phosphatidylinositol 3-Kinase (EC 2.7.1.137), encoded by (PIK3C2B and PIK3C2A) or PIK3C2G. PMID 10358929, 11493657, 9043658, 9211928.
- 1-phosphatidyl-1D-myo-inositol-5-phosphate + ATP => ADP + H+ + phosphatidylinositol-4,5-bisphosphate in the Golgi apparatus. 1-Phosphatidylinositol 4-Kinase (EC 2.7.1.67), encoded by ENSPPAG00000026052 or PI4KB or PI4KA. PMID 10358929, 11493657, 7961848, 9211928.
- 1-phosphatidyl-1D-myo-inositol-5-phosphate + ATP => ADP + H+ + phosphatidylinositol-4,5-bisphosphate in the endoplasmic reticulum. Phosphatidylinositol 3-Kinase (EC 2.7.1.137), encoded by ENSPPAG00000026052 or PI4KB or PI4KA. PMID 10358929, 11493657, 9043658, 9211928.
- ATP + 1-phosphatidyl-1D-myo-inositol-3-phosphate => ADP + H+ + phosphatidylinositol-3,5-bisphosphate in the Golgi apparatus. 1-Phosphatidylinositol-4-Phosphate 5-Kinase (EC 2.7.1.68), encoded by PIP5K1B or PIP5K1C or PIP5K1A. PMID 10231032, 10358929, 11493657, 9211928.
- ATP + phosphatidylinositol-3,5-bisphosphate => ADP + H+ + phosphatidylinositol-3,4,5-trisphosphate in the Golgi apparatus. 1-Phosphatidylinositol-4-Phosphate 5-Kinase (EC 2.7.1.68), encoded by PIP5K1B or PIP5K1C or PIP5K1A. PMID 10231032, 10358929, 11493657, 9211928.
- 1-phosphatidyl-1D-myo-inositol-3-phosphate + ATP => ADP + H+ + phosphatidylinositol-3,5-bisphosphate in the nucleus. 1-Phosphatidylinositol-4-Phosphate 5-Kinase (EC 2.7.1.68), no gene assigned. PMID 10231032, 10358929, 11493657, 9211928.
- 1-phosphatidyl-1D-myo-inositol-3-phosphate + ATP => ADP + H+ + phosphatidylinositol-3,5-bisphosphate in the endoplasmic reticulum. 1-Phosphatidylinositol-4-Phosphate 5-Kinase (EC 2.7.1.68), encoded by PIP4K2C or PIP4K2B or ENSPPAG00000044064. PMID 10231032, 10358929, 11493657, 9211928.
- ATP + phosphatidylinositol-3,5-bisphosphate => ADP + H+ + phosphatidylinositol-3,4,5-trisphosphate in the endoplasmic reticulum. 1-Phosphatidylinositol-4-Phosphate 5-Kinase (EC 2.7.1.68), encoded by PIP4K2C or PIP4K2B or ENSPPAG00000044064. PMID 10231032, 10358929, 11493657, 9211928.
- H2O + phosphatidylinositol-3,4,5-trisphosphate <=> phosphatidylinositol-3,5-bisphosphate + Pi in the endoplasmic reticulum. Phosphatidylinositol-3,4,5-Trisphosphate 3-Phosphatase (EC 3.1.3.67), encoded by TPTE2. PMID 7556092.
- H2O + PI pool => H+ + inositol + phosphatidate-LD-PI pool in the cytosol. Phospholipase D (EC 3.1.4.4), encoded by PLD2. PMID 3135804.
- H2O + PI pool => H+ + inositol + phosphatidate-LD-PI pool in the Golgi apparatus. Phospholipase D (EC 3.1.4.4), encoded by PLD1. PMID 3135804.
- H2O + PI pool => H+ + inositol + phosphatidate-LD-PI pool in the endoplasmic reticulum. Phospholipase D (EC 3.1.4.4), encoded by PLD1. PMID 3135804.
- H2O + phosphatidylinositol-4,5-bisphosphate <=> Pi + 1-phosphatidyl-1D-myo-inositol-5-phosphate in the mitochondria. Phosphatidylinositol-3,4-Bisphosphate 4-Phosphatase (EC 3.1.3.66), encoded by OXSM. PMID 11756679, 7556092, 7567999, 9295334, 9356448.
- ATP + 1-phosphatidyl-1D-myo-inositol-5-phosphate => ADP + H+ + phosphatidylinositol-4,5-bisphosphate in the mitochondria. 1-Phosphatidylinositol 4-Kinase (EC 2.7.1.67), encoded by ENSPPAG00000026052 or PI4KB or PI4KA. PMID 10358929, 11493657, 7961848, 9211928.

Genes: PIGZ, PIGU, PIGK, GPAA1, PIGS, PIGG, PIGF, OXSM, PIP5K1B, PIP5K1C, PIP5K1A, PIP4K2C, PIP4K2B, ENSPPAG00000044064, ENSPPAG00000026052, PI4KB, PI4KA, PIK3C2B, PIK3C2A, PIK3C2G, TPTE2, PLD2, PLD1